One subsystem of EMBL GEMs Halomonas gudaonensis CGMCC 1 6133, a genome-scale metabolic model of Halomonas gudaonensis CGMCC 1 6133: 3 reactions and 2 genes.
The model file names no subsystems; reactions are grouped by the subsystem or pathway that their identifiers have in BiGG, VMH, KEGG or MetaCyc, so a group may be only a fragment of its pathway.

- NAD+ + R Acetoin => H+ + NADH + Diacetyl in the cytosol. Acetoin dehydrogenase (EC 1.1.1.303), encoded by WP_089685094.1.
- NADP+ + R Acetoin => H+ + NADPH + Diacetyl in the cytosol. Acetoin dehydrogenase, encoded by WP_089685094.1.
- CO2 + H2O <=> H+ + Bicarbonate in the cytosol. HCO3 equilibration reaction (EC 4.2.1.1), encoded by WP_089685939.1 (can also be spontaneous).

Subsystem: Butanoate metabolism